beta-Alanine metabolism in Candidatus Filomicrobium marinum
Subsystem of KBase model GCF_000981545.1, a genome-scale metabolic model of Candidatus Filomicrobium marinum. It holds 6 reactions and 15 genes.
The model file names no subsystems; reactions are grouped by the subsystem or pathway that their identifiers have in BiGG, VMH, KEGG or MetaCyc, so a group may be only a fragment of its pathway.

1. 3-Oxopropanoate:NAD+ oxidoreductase (decarboxylating, CoA-acetylating), EC 1.2.1.18, 1.2.1.27
   NAD + CoA + 3-Oxopropanoate <-> NADH + CO2 + Acetyl-CoA  (cytosol)
   Genes: YBN1229_RS18355

2. L-Alanine:3-oxopropanoate aminotransferase, EC 2.6.1.18
   L-Alanine + 3-Oxopropanoate <-> Pyruvate + beta-Alanine  (cytosol)
   Genes: YBN1229_RS00940

3. 3-aminopropanal:NAD+ oxidoreductase, EC 1.2.1.-, 1.2.1.19, 1.2.1.3
   NADH + 2 H+ + beta-Alanine <-> H2O + NAD + 3-Aminopropanal  (cytosol)
   Genes: YBN1229_RS15490 and YBN1229_RS17000

4. (R)-Pantoate:beta-alanine ligase (AMP-forming), EC 6.3.2.1
   ATP + beta-Alanine + Pantoate -> PPi + AMP + 2 H+ + PAN  (cytosol)
   Genes: YBN1229_RS01475

5. 3-Hydroxypropionyl-CoA hydro-lyase, EC 4.2.1.116, 4.2.1.17
   3-Hydroxypropanoyl-CoA <-> H2O + Acrylyl-CoA  (cytosol)
   Genes: YBN1229_RS07425 and YBN1229_RS17340 and YBN1229_RS05880 and YBN1229_RS00380 and YBN1229_RS12435 and YBN1229_RS10380 and YBN1229_RS13885 and YBN1229_RS00535 and YBN1229_RS03695

6. L-aspartate 1-carboxy-lyase (beta-alanine-forming), EC 4.1.1.11, 4.1.1.15
   L-Aspartate + H+ -> CO2 + beta-Alanine  (cytosol)
   Genes: YBN1229_RS13950

Genes: YBN1229_RS18355, YBN1229_RS00940, YBN1229_RS07425, YBN1229_RS17340, YBN1229_RS05880, YBN1229_RS00380, YBN1229_RS12435, YBN1229_RS10380, YBN1229_RS13885, YBN1229_RS00535, YBN1229_RS03695, YBN1229_RS13950, YBN1229_RS15490, YBN1229_RS17000, YBN1229_RS01475